Organism: Sisymbrium irio
Source: PlantRegMap
Method: promoter scan with the factor's binding motif, no further support

Genes with the motif in their promoter (465):
676697204, 676698432, 676698632, 676698672, 676698868, 676699042, 676699272, 676699310, 676699606, 676699628, 676699650, 676700022, 676700266, 676700758, 676701170, 676701470, 676701606, 676701628, 676701672, 676702114, 676702320, 676702556, 676702718, 676702720, 676702994,
676703218, 676703410, 676703434, 676703566, 676704116, 676704140, 676704144, 676704206, 676704290, 676705380, 676705546, 676705648, 676705718, 676705808, 676705828, 676705866, 676706030, 676706120, 676706238, 676706408, 676706450, 676706542, 676706638, 676706738, 676707132,
676707234, 676707450, 676707710, 676707726, 676708150, 676708360, 676708638, 676709054, 676709396, 676709402, 676710384, 676710386, 676710428, 676710486, 676710706, 676710750, 676711046, 676711126, 676711398, 676711400, 676711420, 676711586, 676711626, 676711646, 676711734,
676711850, 676711888, 676712106, 676713388, 676713658, 676714056, 676714092, 676714178, 676714310, 676714834, 676715098, 676715210, 676715246, 676715788, 676716218, 676716220, 676716718, 676716998, 676717374, 676717460, 676718346, 676718348, 676718526, 676718874, 676719522,
676719612, 676719764, 676719912, 676720044, 676720142, 676720174, 676720400, 676720486, 676720664, 676720908, 676721744, 676721796, 676721910, 676722370, 676722894, 676722942, 676722974, 676723004, 676723026, 676723268, 676723316, 676723474, 676723990, 676724218, 676724618,
676724716, 676724852, 676725038, 676725112, 676725210, 676725804, 676725878, 676725986, 676726038, 676726134, 676726426, 676726476, 676726600, 676726880, 676726964, 676727276, 676727284, 676727554, 676727634, 676727752, 676727816, 676727852, 676728070, 676729048, 676729234,
676729522, 676729548, 676729740, 676729834, 676730108, 676730202, 676730258, 676730444, 676730538, 676730704, 676730878, 676731108, 676731116, 676731140, 676731252, 676731280, 676731612, 676731832, 676732114, 676733000, 676733480, 676733594, 676734012, 676734096, 676734782,
676734842, 676735126, 676735198, 676735244, 676735246, 676735444, 676735598, 676735656, 676735894, 676736000, 676736136, 676736264, 676736620, 676736638, 676736660, 676736724, 676737552, 676737930, 676738318, 676738802, 676738862, 676739036, 676739136, 676739232, 676739882,
676740340, 676740406, 676740698, 676740862, 676740914, 676740956, 676741040, 676741198, 676741290, 676741414, 676741438, 676741566, 676741708, 676741946, 676742392, 676742394, 676742414, 676742628, 676742818, 676743380, 676743474, 676743840, 676744552, 676745836, 676746032,
676746688, 676746706, 676746950, 676747204, 676747300, 676747480, 676747506, 676747808, 676748028, 676748606, 676749114, 676749706, 676749884, 676749992, 676750110, 676750880, 676751340, 676751550, 676752016, 676752098, 676752144, 676752512, 676752688, 676753060, 676753572,
676753574, 676754300, 676754498, 676754622, 676754778, 676755176, 676755642, 676756306, 676756454, 676756662, 676756752, 676756802, 676756844, 676757176, 676757212, 676757524, 676757664, 676758320, 676758488, 676758610, 676758734, 676759184, 676759672, 676759736, 676759870,
676759944, 676759956, 676759990, 676759998, 676760012, 676760014, 676760332, 676760414, 676760858, 676760996, 676761042, 676761244, 676761262, 676761318, 676761716, 676761740, 676761802, 676762214, 676762294, 676762304, 676762882, 676762924, 676763452, 676763518, 676763786,
676763804, 676763844, 676764110, 676764162, 676764478, 676764516, 676764662, 676764678, 676764868, 676765240, 676765266, 676765296, 676765470, 676765560, 676765612, 676765614, 676765646, 676765952, 676766156, 676766580, 676766624, 676766626, 676766994, 676767100, 676767250,
676767252, 676767332, 676767482, 676767760, 676768016, 676768224, 676768406, 676768530, 676768664, 676768830, 676768832, 676769174, 676769442, 676769766, 676769930, 676769944, 676770290, 676770422, 676770728, 676770768, 676770770, 676771002, 676771112, 676771124, 676771584,
676771808, 676771888, 676772462, 676772562, 676772758, 676772810, 676772938, 676773344, 676773522, 676773680, 676773732, 676773784, 676774214, 676774868, 676774948, 676774988, 676775152, 676775336, 676775778, 676775952, 676776456, 676776466, 676776968, 676777054, 676777230,
676777440, 676777678, 676777718, 676777728, 676777932, 676777948, 676778122, 676778720, 676779058, 676779238, 676779362, 676779462, 676779694, 676779708, 676779762, 676779944, 676780044, 676780340, 676780352, 676780432, 676780448, 676780528, 676780596, 676781106, 676781348,
676781506, 676781772, 676782238, 676782396, 676782912, 676783086, 676783088, 676783180, 676783472, 676783552, 676783640, 676783708, 676783964, 676784034, 676784176, 676784436, 676784750, 676784940, 676785190, 676785318, 676785328, 676785338, 676785890, 676785966, 676786256,
676786266, 676786708, 676787100, 676787196, 676787276, 676787376, 676787460, 676787592, 676787854, 676788030, 676788630, 676788652, 676789210, 676789442, 676789446, 676789800, 676789982, 676790168, 676790638, 676790788, 676790806, 676790846, 676790876, 676791068, 676791658,
676792138, 676792240, 676792264, 676792458, 676792550, 676792824, 676792828, 676793396, 676793454, 676793560, 676793580, 676794068, 676794106, 676794734, 676795038

Regulon: 676744210 targets
